N(7)-methylguanine-tRNA biosynthesis in Metapseudomonas lalkuanensis

Class: tRNA modification. Proteins placed by automatic annotation (unreviewed entries).

Member: tRNA (guanine(46)-N(7))-methyltransferase (EC 2.1.1.33). Genes: trmB (FXN65_01350, A0A5J6QGW2)
  guanosine(46) in tRNA + S-adenosyl-L-methionine = N(7)-methylguanosine(46) in tRNA + S-adenosyl-L-homocysteine [RHEA:42708]
